Protein homeostasis > ubiquitin-proteasome system > ubiquitin-fold protein conjugation > MUB conjugation > conjugation E2 protein
Trifolium pratense, MapMan bin assignment (PLAZA 5.0)

Identifier: 19.2.2.5.2
Parent bin: Protein homeostasis > ubiquitin-proteasome system > ubiquitin-fold protein conjugation > MUB conjugation

Genes assigned to this bin (8):
TPR.G28962, TPR.G7547, TPR.G33303, TPR.G33345, TPR.G13807, TPR.G33304, TPR.G33336, TPR.G39170
